Purine catabolism in Anaerostipes hadrus ERR1022473
Subsystem of AGORA2 Anaerostipes hadrus ERR1022473, a genome-scale metabolic model of Anaerostipes hadrus ERR1022473, version 2.01. It holds 8 reactions and 7 genes.

reaction | equation | compartment | EC | gene rule | PMID
5aizc decarboxylase | 5-amino-1-(5-phospho-D-ribosyl)imidazole-4-carboxylate + proton => 5-amino-1-(5-phospho-D-ribosyl)imidazole + Carbon dioxide | cytosol | 4.1.1.21 | (unknown gene and ERR1022473.contigs.RAST.CDS.2435) or ERR1022473.contigs.RAST.CDS.2435 | -
Purine-Nucleoside Phosphorylase (Deoxyadenosine) | 2-deoxyadenosine + hydrogenphosphate <=> 2-Deoxy-D-ribose 1-phosphate + Adenine | cytosol | 2.4.2.1 | ERR1022473.contigs.RAST.CDS.2039 or ERR1022473.contigs.RAST.CDS.1108 or ERR1022473.contigs.RAST.CDS.994 | -
Purine-Nucleoside Phosphorylase (Deoxyguanosine) | Deoxyguanosine + hydrogenphosphate <=> 2-Deoxy-D-ribose 1-phosphate + Guanine | cytosol | 2.4.2.1, 2.4.2.4 | ERR1022473.contigs.RAST.CDS.994 or ERR1022473.contigs.RAST.CDS.2039 or ERR1022473.contigs.RAST.CDS.1108 | -
Purine-Nucleoside Phosphorylase (Deoxyinosine) | Deoxyinosine + hydrogenphosphate <=> 2-Deoxy-D-ribose 1-phosphate + Hypoxanthine | cytosol | 2.4.2.1, 2.4.2.4 | ERR1022473.contigs.RAST.CDS.994 or ERR1022473.contigs.RAST.CDS.1108 or ERR1022473.contigs.RAST.CDS.2039 | -
Purine-Nucleoside Phosphorylase (Inosine) | Inosine + hydrogenphosphate <=> Hypoxanthine + alpha-D-Ribose 1-phosphate | cytosol | 2.4.2.1, 2.4.2.15 | ERR1022473.contigs.RAST.CDS.994 or ERR1022473.contigs.RAST.CDS.2039 or ERR1022473.contigs.RAST.CDS.1108 | -
Purine-Nucleoside Phosphorylase (Guanosine) | Guanosine + hydrogenphosphate <=> Guanine + alpha-D-Ribose 1-phosphate | cytosol | 2.4.2.1, 2.4.2.15 | ERR1022473.contigs.RAST.CDS.994 or ERR1022473.contigs.RAST.CDS.2039 or ERR1022473.contigs.RAST.CDS.1108 | -
Xanthine phosphoribosyltransferase, reversible | Diphosphate + Xanthosine 5-phosphate <=> 5-Phospho-alpha-D-ribose 1-diphosphate + Xanthine | cytosol | 2.4.2.22, 2.4.2.8 | ERR1022473.contigs.RAST.CDS.1915 or ERR1022473.contigs.RAST.CDS.1239 | -
Xanthine:NAD+ Oxidoreductase | Water + Nicotinamide adenine dinucleotide + Xanthine => proton + Nicotinamide adenine dinucleotide - reduced + Urate | cytosol | 1.17.1.4 | unknown gene and ERR1022473.contigs.RAST.CDS.1235 and unknown gene | -